Organism: Solanum lycopersicum
Source: MapMan bin assignment (PLAZA 5.0)

Subgroup 1 (1):
- LOC101250723 (ubiquitin carboxyl-terminal hydrolase 2)

Subgroup 2 (2):
LOC101249374, LOC101268896

MapMan bin: Protein homeostasis > ubiquitin-proteasome system > ubiquitin-fold protein deconjugation > ubiquitin deconjugation > UCH deubiquitinase activities
Identifier: 19.2.3.1.3
Parent bin: Protein homeostasis > ubiquitin-proteasome system > ubiquitin-fold protein deconjugation > ubiquitin deconjugation
Child terms with annotated genes: Protein homeostasis > ubiquitin-proteasome system > ubiquitin-fold protein deconjugation > ubiquitin deconjugation > UCH deubiquitinase activities > deubiquitinase (UCH1/2) (1); Protein homeostasis > ubiquitin-proteasome system > ubiquitin-fold protein deconjugation > ubiquitin deconjugation > UCH deubiquitinase activities > deubiquitinase (UCH3) (2)
